MapMan bin: External stimuli response > pathogen > pattern-triggered immunity (PTI) network > nematode elicitor response > receptor protein kinase (NILR)
Species: Hordeum vulgare
Database: MapMan bin assignment (PLAZA 5.0)
Identifier: 26.9.1.3.1
Parent bin: External stimuli response > pathogen > pattern-triggered immunity (PTI) network > nematode elicitor response

Genes assigned to this bin (2):
- Horvu_MOREX_7H01G597300
- Horvu_MOREX_2H01G230400
